Protoporphyrin-IX biosynthesis in Alectura lathami

Class: Porphyrin-containing compound metabolism. Proteins placed by automatic annotation (unreviewed entries).

Sub-pathway: 5-aminolevulinate from glycine
Step 1 of 1: 5-aminolevulinate synthase (EC 2.3.1.37). Genes: Alas1 (ALELAT_R06780, A0A7L0WTP0)
  succinyl-CoA + glycine + H(+) = 5-aminolevulinate + CO2 + CoA [RHEA:12921]

Sub-pathway: coproporphyrinogen-III from 5-aminolevulinate
Step 1 of 4: porphobilinogen synthase (EC 4.2.1.24). Genes: Alad (ALELAT_R12226, A0A7L0WDH3)
  2 5-aminolevulinate = porphobilinogen + 2 H2O + H(+) [RHEA:24064]
Step 2 of 4: hydroxymethylbilane synthase (EC 2.5.1.61). Genes: Hmbs (ALELAT_R06215, A0A7L0VXU5)
  4 porphobilinogen + H2O = hydroxymethylbilane + 4 NH4(+) [RHEA:13185]
Step 4 of 4: uroporphyrinogen decarboxylase (EC 4.1.1.37). Genes: Urod (ALELAT_R07153, A0A7L0WQQ9)
  uroporphyrinogen III + 4 H(+) = coproporphyrinogen III + 4 CO2 [RHEA:19865]
  uroporphyrinogen I + 4 H(+) = coproporphyrinogen I + 4 CO2 [RHEA:31239]

Sub-pathway: protoporphyrinogen-IX from coproporphyrinogen-III (O2 route)
Step 1 of 1: coproporphyrinogen oxidase (EC 1.3.3.3). Genes: Cpox (ALELAT_R00645, A0A7L0VW93)
  coproporphyrinogen III + O2 + 2 H(+) = protoporphyrinogen IX + 2 CO2 + 2 H2O [RHEA:18257]

Not placed at a step:
Other members. Genes: Uros (ALELAT_R01449, A0A7L0WDB2)
